Organism: Trinickia caryophylli. Proteins placed by automatic annotation (unreviewed entries).

Member: preQ1 synthase (EC 1.7.1.13). Genes: queF (SAMN06295900_106233, A0A1X7ESD9)
  7-aminomethyl-7-carbaguanine + 2 NADP(+) = 7-cyano-7-carbaguanine + 2 NADPH + 3 H(+) [RHEA:13409]
Member: tRNA-guanosine(34) preQ1 transglycosylase (EC 2.4.2.29). Genes: tgt (SAMN06295900_101158, A0A1X7CC80)
  7-aminomethyl-7-carbaguanine + guanosine(34) in tRNA = 7-aminomethyl-7-carbaguanosine(34) in tRNA + guanine [RHEA:24104]
Member: S-adenosylmethionine:tRNA ribosyltransferase-isomerase (EC 2.4.99.17). Genes: queA (SAMN06295900_101159, A0A1X7CCA8)
  7-aminomethyl-7-carbaguanosine(34) in tRNA + S-adenosyl-L-methionine = epoxyqueuosine(34) in tRNA + adenine + L-methionine + 2 H(+) [RHEA:32155]
Member: epoxyqueuosine reductase (EC 1.17.99.6). Genes: queG (SAMN06295900_12095, A0A1X7H2B4)
  epoxyqueuosine(34) in tRNA + AH2 = queuosine(34) in tRNA + A + H2O [RHEA:32159]

Pathway: tRNA-queuosine biosynthesis (trna modification) in Trinickia caryophylli.
